One subsystem of AGORA2 Lactobacillus acidipiscis ACA DC 1533, a genome-scale metabolic model of Lactobacillus acidipiscis ACA DC 1533, version 2.01: 4 reactions and 7 genes.
Reactions are grouped by the subsystem they have in other AGORA2 strains.

1. 5aizc decarboxylase, EC 4.1.1.21
   5-amino-1-(5-phospho-D-ribosyl)imidazole-4-carboxylate + H+ → 5-amino-1-(5-phospho-D-ribosyl)imidazole + CO2  (cytoplasm)
   Genes: (Lacidipiscis_RS05600 and unknown gene) or Lacidipiscis_RS05600

2. Adenosine Deaminase, EC 3.5.4.4
   Adenosine + H2O + H+ → Inosine + Ammonium  (cytoplasm)
   Genes: Lacidipiscis_RS01655

3. adenosine hydrolase, EC 3.2.2.8
   Adenosine + H2O → Adenine + D-ribose  (cytoplasm)
   Genes: Lacidipiscis_RS01500 or Lacidipiscis_RS00285 or Lacidipiscis_RS12365

4. xanthine phosphoribosyltransferase, EC 2.4.2.22, 2.4.2.8
   5-Phospho-alpha-D-ribose 1-diphosphate + Xanthine → Diphosphate + Xanthosine 5-phosphate  (cytoplasm)
   Genes: Lacidipiscis_RS05570 or Lacidipiscis_RS05605

Genes: Lacidipiscis_RS05600, Lacidipiscis_RS01655, Lacidipiscis_RS01500, Lacidipiscis_RS00285, Lacidipiscis_RS12365, Lacidipiscis_RS05570, Lacidipiscis_RS05605

Subsystem: Purine catabolism